Pathway: Ascorbate and aldarate metabolism - Pseudoalteromonas distincta
KEGG pathway pdv00053
Organism: Pseudoalteromonas distincta (Prokaryotes > Bacteria > other Gammaproteobacteria > Pseudoalteromonas)
The steps and any description are KEGG's general ones. This genome's genes are matched to them by orthology.
Class: Metabolism > Carbohydrate metabolism

Reactions
- UDP-glucose => UDP-glucuronate. UDP-glucose + H2O + 2 NAD+ <=> UDP-glucuronate + 2 NADH + 2 H+ (R00286, EC 1.1.1.22). Catalysed by UDPglucose 6-dehydrogenase: FFU37_01115.
- L-Gulonate <=> L-Gulono-1,4-lactone. L-Gulono-1,4-lactone + H2O <=> L-Gulonate (R02933, EC 3.1.1.17). Catalysed by gluconolactonase: FFU37_07895.
- L-Galactose => L-Galactono-1,4-lactone. L-Galactose + NAD+ <=> L-Galactono-1,4-lactone + NADH + H+ (R07675, EC 1.1.1.122). Catalysed by D-threo-aldose 1-dehydrogenase: FFU37_17375.
